XMP biosynthesis via de novo pathway in Ancylobacter novellus DSM 506

Class: Purine metabolism. Proteins placed by automatic annotation (unreviewed entries).

Sub-pathway: XMP from IMP
Step 1 of 1: IMP dehydrogenase (EC 1.1.1.205). Genes: guaB (Snov_0957, D7A6D0)
  IMP + NAD(+) + H2O = XMP + NADH + H(+) [RHEA:11708]
